# Glyoxylate and dicarboxylate metabolism - Priestia koreensis
KEGG pathway pks00630
Organism: Priestia koreensis (Prokaryotes > Bacteria > Bacilli > Priestia)
The steps and any description are KEGG's general ones. This genome's genes are matched to them by orthology.
Class: Metabolism > Carbohydrate metabolism

## Glyoxylate cycle (module M00012, complete in this genome)
Step 1: Acetyl-CoA + Oxaloacetate <=> Citrate. Citrate + CoA <=> Acetyl-CoA + H2O + Oxaloacetate (R00351, EC 2.3.3.1, 2.3.3.5). Catalysed by citrate synthase: citZ (IE339_20415).
Step 2: Citrate <=> cis-Aconitate. Citrate <=> cis-Aconitate + H2O (R01325, EC 4.2.1.3). Catalysed by aconitate hydratase: acnA (IE339_11340).
Step 3: cis-Aconitate <=> Isocitrate. Isocitrate <=> cis-Aconitate + H2O (R01900, EC 4.2.1.3). Catalysed by aconitate hydratase: acnA.
Step 4: Isocitrate => Glyoxylate. Isocitrate <=> Succinate + Glyoxylate (R00479, EC 4.1.3.1). Catalysed by isocitrate/methylisocitrate lyase: aceA (IE339_03475).
Step 5: Acetyl-CoA + Glyoxylate <=> (S)-Malate. (S)-Malate + CoA <=> Acetyl-CoA + H2O + Glyoxylate (R00472, EC 2.3.3.9). Catalysed by malate synthase: aceB (IE339_03470).
Step 6: (S)-Malate <=> Oxaloacetate. (S)-Malate + NAD+ <=> Oxaloacetate + NADH + H+ (R00342, EC 1.1.1.37). Catalysed by malate dehydrogenase: mdh (IE339_20405).

## Propanoyl-CoA metabolism, propanoyl-CoA => succinyl-CoA (module M00741, partly present)
Step 1: Propanoyl-CoA => (S)-Methylmalonyl-CoA. ATP + Propanoyl-CoA + HCO3- <=> ADP + Orthophosphate + (S)-Methylmalonyl-CoA (R01859, EC 6.4.1.3). Catalysed by propionyl-CoA carboxylase beta subunit: IE339_18445.
Step 2: (S)-Methylmalonyl-CoA => (R)-Methylmalonyl-CoA. (R)-Methylmalonyl-CoA <=> (S)-Methylmalonyl-CoA (R02765, EC 5.1.99.1). Catalysed by methylmalonyl-CoA/ethylmalonyl-CoA epimerase: mce (IE339_18450).
Step 3: (R)-Methylmalonyl-CoA <=> Succinyl-CoA (R00833, EC 5.4.99.2). Catalysed by methylmalonyl-CoA mutase: scpA (IE339_18495), IE339_18500.

## Further reactions
  Acetyl-CoA => Acetoacetyl-CoA. 2 Acetyl-CoA <=> CoA + Acetoacetyl-CoA (R00238, EC 2.3.1.9). Catalysed by acetyl-CoA C-acetyltransferase: IE339_18345, IE339_22920.
  Acetoacetyl-CoA => (R)-3-Hydroxybutanoyl-CoA. (R)-3-Hydroxybutanoyl-CoA + NADP+ <=> Acetoacetyl-CoA + NADPH + H+ (R01977, EC 1.1.1.36). Catalysed by acetoacetyl-CoA reductase: phbB (IE339_04850).
  (2S)-Ethylmalonyl-CoA <=> (2R)-Ethylmalonyl-CoA (R09979, EC 5.1.99.1). Catalysed by methylmalonyl-CoA/ethylmalonyl-CoA epimerase: mce.
  Glycolate + Oxygen <=> Glyoxylate + Hydrogen peroxide (R00475, EC 1.1.3.15). Catalysed by glycolate dehydrogenase FAD-linked subunit: glcD (IE339_04865); glycolate dehydrogenase iron-sulfur subunit: IE339_04860.
  Hydrogen peroxide => Oxygen. 2 Hydrogen peroxide <=> Oxygen + 2 H2O (R00009, EC 1.11.1.6). Catalysed by catalase: IE339_03040, IE339_12145, IE339_12160.
  Glycine => L-Serine. 5,10-Methylenetetrahydrofolate + Glycine + H2O <=> Tetrahydrofolate + L-Serine (R00945, EC 2.1.2.1). Catalysed by glycine hydroxymethyltransferase: IE339_22790.
  Hydroxypyruvate => D-Glycerate. D-Glycerate + NAD+ <=> Hydroxypyruvate + NADH + H+ (R01388, EC 1.1.1.26). Catalysed by glyoxylate reductase: IE339_21515.
  Glycine => Ammonia. Glycine + Tetrahydrofolate + NAD+ <=> 5,10-Methylenetetrahydrofolate + Ammonia + CO2 + NADH + H+ (R01221, EC 1.4.1.27). Catalysed by glycine cleavage system P protein (glycine dehydrogenase) subunit 1: gcvPA (IE339_18730); glycine cleavage system P protein (glycine dehydrogenase) subunit 2: gcvPB (IE339_18725); dihydrolipoyl dehydrogenase: lpdA (IE339_05545), lpdA (IE339_18520); glycine cleavage system T protein (aminomethyltransferase): gcvT (IE339_18735); glycine cleavage system H protein: gcvH (IE339_21665).
  Oxalate => Formate. Oxalate <=> Formate + CO2 (R00522, EC 4.1.1.2). Catalysed by oxalate decarboxylase: IE339_06265.
  Formate <=> CO2. Formate + NAD+ <=> H+ + CO2 + NADH (R00519, EC 1.17.1.9). Catalysed by formate dehydrogenase major subunit: fdhF (IE339_15555), fdhF (IE339_15580).
  Glycolaldehyde <=> Glycolate. Glycolaldehyde + NAD+ + H2O <=> Glycolate + NADH + H+ (R01333, EC 1.2.1.21). Catalysed by lactaldehyde dehydrogenase / glycolaldehyde dehydrogenase: aldA (IE339_08450).
  Glycolate => Glyoxylate. Glycolate + Acceptor <=> Glyoxylate + Reduced acceptor (R00476, EC 1.1.99.14). Catalysed by glycolate dehydrogenase FAD-linked subunit: glcD; glycolate dehydrogenase iron-sulfur subunit: IE339_04860.
  Glycolate <=> Glyoxylate. Glycolate + NAD+ <=> Glyoxylate + NADH + H+ (R00717, EC 1.1.1.26). Catalysed by glyoxylate reductase: IE339_21515.
  L-Glutamate => L-Glutamine. ATP + L-Glutamate + Ammonia <=> ADP + Orthophosphate + L-Glutamine (R00253, EC 6.3.1.2). Catalysed by glutamine synthetase: glnA (IE339_16590).
  D-Glycerate => 2-Phospho-D-glycerate. D-Glycerate + ATP <=> 2-Phospho-D-glycerate + ADP (R08572, EC 2.7.1.165). Catalysed by glycerate 2-kinase: IE339_23300.
  Acetate => Acetyl-CoA. ATP + Acetate + CoA <=> AMP + Diphosphate + Acetyl-CoA (R00235, EC 6.2.1.1). Catalysed by acetyl-CoA synthetase: IE339_06060, acsA (IE339_20635).
  N-Formylderivatives => Formate. 10-Formyltetrahydrofolate + H2O <=> Formate + Tetrahydrofolate (R00944, EC 3.5.1.10). Catalysed by formyltetrahydrofolate deformylase: purU (IE339_06780).
  N-Formylderivatives => Formate. L-Formylkynurenine + H2O <=> Formate + L-Kynurenine (R01959, EC 3.5.1.9). Catalysed by arylformamidase: kynB (IE339_15735).

## Modules complete in this genome
  Glyoxylate cycle (M00012)
  Glycine cleavage system (M00621)
